Carbon fixation pathways in prokaryotes in Cupriavidus nantongensis
Subsystem of 1796606.3 (emmamglass/ProbioticsAndWomensHealth), a genome-scale metabolic model of Cupriavidus nantongensis. It holds 3 reactions and 6 genes.
The model file names no subsystems; reactions are grouped by the subsystem or pathway that their identifiers have in BiGG, VMH, KEGG or MetaCyc, so a group may be only a fragment of its pathway.
The model names genes by KEGG entries, such as cti:RALTA_A2783. These are probably homologs, not this organism's own genes.

1. Propanoyl-Coa:Nadp+ 2-Oxidoreductase, Nucleus (rxn35427_c), EC 1.3.1.-, 1.3.1.84
   NADP + Propionyl-CoA <-> NADPH + H+ + Acrylyl-CoA  (cytosol)
   Genes: cti:RALTA_A2783 or cfus:CYFUS_007357 or amar:AMRN_0040 or mbd:MEBOL_000911

2. Succinyl-Coa:Malate Coa-Transferase (rxn00286_c), EC 2.8.3.-, 2.8.3.22
   Succinyl-CoA + L-Malate <-> Malyl-CoA + Succinate  (cytosol)
   Genes: app:CAP2UW1_2505

3. (3S)-citramalyl-CoA hydro-lyase (mesaconyl-C4-CoA-forming) (rxn16142_c), EC 4.2.1.153
   (E)-3-carboxybut-2-enoyl-CoA + H2O <-> L-Citramalyl-CoA  (cytosol)
   Genes: cti:RALTA_B0530